Plant reproduction > flowering > flowering modulation > FRI-C transcription effector complex > FLC-binding component SUF4
Arabidopsis thaliana, MapMan bin assignment (MapMan store resource 532)

Identifier: 28.1.3.4.2
Parent bin: Plant reproduction > flowering > flowering modulation > FRI-C transcription effector complex

Genes assigned to this bin (1):
- SUF4 (zinc finger (C2H2 type) family protein)
